L-kynurenine degradation in Pontibacter indicus

Class: Amino-acid degradation. Proteins placed by automatic annotation (unreviewed entries).

Sub-pathway: L-alanine and anthranilate from L-kynurenine
Step 1 of 1: kynureninase (EC 3.7.1.3). Genes: kynU (SAMN05444128_2150, A0A1R3XF39)
  L-kynurenine + H2O = anthranilate + L-alanine + H(+) [RHEA:16813]
  3-hydroxy-L-kynurenine + H2O = 3-hydroxyanthranilate + L-alanine + H(+) [RHEA:25143]
